Phospholipid metabolism in Brucella pseudogrignonensis

Class: Lipid metabolism. Proteins placed by automatic annotation (unreviewed entries).

Member: acyl phosphate:glycerol-3-phosphate acyltransferase (EC 2.3.1.275). Genes: plsY (CEV34_5580, A0A256FZR8)
  an acyl phosphate + sn-glycerol 3-phosphate = a 1-acyl-sn-glycero-3-phosphate + phosphate [RHEA:34075]
Member: phosphate acyltransferase (EC 2.3.1.274). Genes: plsX (CEV34_2626, A0A256GFJ9)
  a fatty acyl-[ACP] + phosphate = an acyl phosphate + holo-[ACP] [RHEA:42292]
